adenine and adenosine salvage II

Organism: Zea mays CML333
Source: MaizeGDB_E2P2_CML333 E2P2 pathway table (computationally predicted pathway/genome database)

Reactions in order:
1. H2O + adenosine => D-ribofuranose + adenine (EC 3.2.2.7; ADENOSINE-NUCLEOSIDASE-RXN)
   enzyme: adenosine nucleosidase, encoded by Zm00026ab353130
2. adenine + 5-phospho-α-D-ribose 1-diphosphate => AMP + diphosphate (EC 2.4.2.7; ADENPRIBOSYLTRAN-RXN)
   enzyme: adenine phosphoribosyltransferase, encoded by Zm00026ab030350, Zm00026ab078070, Zm00026ab135430, Zm00026ab186060, Zm00026ab249580

Genes (6): Zm00026ab353130, Zm00026ab030350, Zm00026ab078070, Zm00026ab135430, Zm00026ab186060, Zm00026ab249580

Identifier: PWY-6605
Synonyms: adenosine nucleosides salvage II
Pathway class: Adenine and Adenosine Salvage
Linked pathways: adenosine -> adenosine nucleotides degradation II
Evidence in the reference record: experimental

Summary (from the reference record of this pathway):
Adenosine nucleotides can be synthesized de novo. In that route AMP (AMP) is synthesized via inosine-5'-phosphate (IMP) and adenylo-succinate, which is converted to AMP by the action of adenylosuccinate lyase (see adenosine nucleotides de novo biosynthesis). Note that the free base adenine or the ribonucleoside adenosine are not produced via the de novo pathway. Many organisms can also recycle adenosine nucleotides by a combination of degradation and salvage pathways. The degradation pathways are responsible for the conversion of the nucleotides to the nucleoside (adenosine) and free base form (adenine), and further degradation to compounds that can be catabolized to basic building blocks (for example, see adenosine nucleotides degradation II). The pathway described here is found in both prokaryotic and eukaryotic organisms. In it the purine nucleoside is first hydrolyzed to ribose and an adenine base by nucleoside hydrolases. The bases are then converted to the mononucleotide form AMP by adenine-guanine phosphoribosyltransferase, which utilizes 5-phospho-α-D-ribose 1-diphosphate. The pathway has been described in both prokaryotes [PMID 4328693, 11027694] and green plants [PMID 861230, 12010467]. Other routes from adenosine to AMP are described in adenine and adenosine salvage I and adenine and adenosine salvage VI.
